Clusters of the STRING functional association network
Organism: Capsicum annuum

The HIRAN protein (HIP116, Rad5p N-terminal) is found in the N-terminal regions of the SWI2/SNF2 proteins typified by HIP116 and Rad5p. HIRAN is found as a standalone protein in several bacteria and prophages, or fused to other catalytic domains, ..., and Positive regulation of post-transcriptional gene silencing: T459_31426, T459_11086, T459_10954, T459_00799, T459_01548
INO80 complex, subunit Ies2: T459_33076, T459_02458, T459_34580, T459_28174, T459_15646
KAT8 regulatory NSL complex subunit 2, and NuA4 histone acetyltransferase complex: T459_27176, T459_25019, T459_26057, T459_21147, T459_16302, T459_02372
Mixed, incl. Sulfite exporter TauE/SafE, and POLB-Dependent Long Patch Base Excision Repair: T459_21703, T459_25141, T459_28873, T459_08820, T459_06316, T459_06315, T459_09821, T459_20020, T459_20190, T459_35764, T459_33270, T459_32840, T459_32652, T459_31905, T459_31908, T459_28985, T459_29135, T459_29136, T459_30525, T459_31203, T459_24658, T459_22449, T459_22005, T459_22021, T459_20899, T459_16091, T459_17921, T459_14513, T459_14671, T459_11214, T459_07421, T459_08852, T459_10059, T459_10927, T459_04137, T459_04486, T459_05881, T459_06501, T459_00755, T459_00961, T459_01153, T459_01155, T459_02277, T459_02278, T459_02676, T459_02945, T459_03277
Mixed, incl. Sulfite exporter TauE/SafE, and Protein DEK: T459_21703, T459_28873, T459_06316, T459_06315, T459_09821, T459_31905, T459_31908, T459_28985, T459_30525, T459_24658, T459_22449, T459_20899, T459_16091, T459_17921, T459_11214, T459_07421, T459_10059, T459_10927, T459_04137, T459_05881, T459_00755, T459_00961, T459_02945, T459_03277
Mixed, incl. Protein DEK, and Transposition, RNA-mediated: T459_06316, T459_09821, T459_31905, T459_31908, T459_28985, T459_24658, T459_20899, T459_16091, T459_17921, T459_07421, T459_04137, T459_00961, T459_02945, T459_03277
Mixed, incl. Protein DEK, and SLIDE domain: T459_09821, T459_31905, T459_31908, T459_28985, T459_17921, T459_07421, T459_04137, T459_02945
Sulfite exporter TauE/SafE: T459_21703, T459_06315, T459_30525, T459_11214, T459_05881
Mixed, incl. POLB-Dependent Long Patch Base Excision Repair, and Calcium-binding protein KIC/PBP1/KRP1: T459_25141, T459_08820, T459_20020, T459_20190, T459_35764, T459_33270, T459_32840, T459_32652, T459_29135, T459_29136, T459_31203, T459_22005, T459_22021, T459_14513, T459_14671, T459_08852, T459_04486, T459_06501, T459_01153, T459_01155, T459_02277, T459_02278, T459_02676
Mixed, incl. Calcium-binding protein KIC/PBP1/KRP1, and XPC complex: T459_25141, T459_20020, T459_20190, T459_35764, T459_33270, T459_32840, T459_29135, T459_29136, T459_22005, T459_22021, T459_14513, T459_14671, T459_08852, T459_06501, T459_01155, T459_02676
XPC complex, and XPC-binding domain: T459_25141, T459_29135, T459_29136, T459_22005, T459_14513, T459_06501
Mixed, incl. Transcription-coupled nucleotide-excision repair, and DNA translocase activity: T459_20190, T459_35764, T459_32840, T459_22021, T459_08852, T459_02676
POLB-Dependent Long Patch Base Excision Repair: T459_08820, T459_32652, T459_31203, T459_04486, T459_01153, T459_02277, T459_02278
SWIB/MDM2 domain, and Glycoside hydrolase family 17, plant: T459_34420, T459_32215, T459_31722, T459_32767, T459_26956, T459_26521, T459_07440, T459_01745, T459_04609, T459_10460, T459_09828, T459_12001, T459_11403, T459_12747, T459_20841, T459_02123, T459_32479, T459_32482, T459_32481, T459_31813, T459_31812, T459_29105, T459_31021, T459_26954, T459_27081, T459_27088, T459_27522, T459_27937, T459_27936, T459_16838, T459_16837, T459_13848, T459_13850, T459_11871, T459_13247, T459_13517, T459_07884, T459_09018, T459_09070, T459_09348, T459_09349, T459_09353, T459_09347, T459_10057, T459_04262, T459_04261, T459_04850, T459_04841, T459_04843, T459_06853, T459_00019, T459_01067, T459_01071, T459_01435, T459_02628, T459_02826
SWIB/MDM2 domain, and Glycoside hydrolase family 17, plant: T459_32215, T459_31722, T459_32767, T459_26956, T459_26521, T459_07440, T459_01745, T459_04609, T459_10460, T459_09828, T459_12001, T459_11403, T459_20841, T459_02123, T459_32479, T459_32482, T459_32481, T459_31813, T459_31812, T459_29105, T459_31021, T459_27081, T459_27088, T459_27522, T459_27937, T459_27936, T459_16838, T459_16837, T459_13848, T459_13850, T459_11871, T459_13247, T459_13517, T459_07884, T459_09018, T459_09070, T459_09349, T459_09353, T459_10057, T459_04262, T459_04261, T459_04850, T459_04841, T459_04843, T459_06853, T459_00019, T459_01067, T459_01071, T459_01435, T459_02628, T459_02826
SWIB/MDM2 domain, and Glycoside hydrolase family 17, plant: T459_32767, T459_26521, T459_07440, T459_01745, T459_04609, T459_10460, T459_09828, T459_12001, T459_11403, T459_20841, T459_02123, T459_32479, T459_32482, T459_32481, T459_31813, T459_31812, T459_29105, T459_31021, T459_27081, T459_27088, T459_27522, T459_27937, T459_27936, T459_16838, T459_16837, T459_13848, T459_13850, T459_11871, T459_13247, T459_13517, T459_07884, T459_09018, T459_09070, T459_09349, T459_10057, T459_04262, T459_04261, T459_04850, T459_04841, T459_04843, T459_06853, T459_00019, T459_01067, T459_01435, T459_02826
Mixed, incl. SWIB/MDM2 domain, and Glycoside hydrolase family 17, plant: T459_32767, T459_26521, T459_07440, T459_01745, T459_10460, T459_09828, T459_12001, T459_11403, T459_02123, T459_32479, T459_32482, T459_32481, T459_31813, T459_31812, T459_31021, T459_27081, T459_27088, T459_27522, T459_27937, T459_27936, T459_16838, T459_16837, T459_13848, T459_13850, T459_11871, T459_13247, T459_13517, T459_07884, T459_09018, T459_09070, T459_10057, T459_04262, T459_04261, T459_04850, T459_04841, T459_04843, T459_06853, T459_01067, T459_01435, T459_02826
Mixed, incl. SWIB/MDM2 domain, and SWI/SNF complex: T459_26521, T459_07440, T459_01745, T459_09828, T459_12001, T459_02123, T459_32479, T459_32482, T459_32481, T459_31813, T459_31812, T459_31021, T459_27081, T459_27088, T459_27937, T459_27936, T459_16838, T459_16837, T459_13848, T459_13850, T459_11871, T459_13517, T459_07884, T459_09018, T459_09070, T459_10057, T459_04262, T459_04261, T459_04850, T459_04841, T459_04843, T459_06853, T459_01067, T459_01435, T459_02826
Mixed, incl. SWI/SNF complex, and Plus-3 domain: T459_07440, T459_09828, T459_12001, T459_02123, T459_32479, T459_32482, T459_32481, T459_31813, T459_31812, T459_31021, T459_27081, T459_27088, T459_27936, T459_16838, T459_16837, T459_13850, T459_11871, T459_13517, T459_07884, T459_09018, T459_09070, T459_10057, T459_04261, T459_04850, T459_04841, T459_04843, T459_06853, T459_01067, T459_01435, T459_02826
Mixed, incl. SWI/SNF complex, and At5g08430-like: T459_07440, T459_09828, T459_12001, T459_32479, T459_32482, T459_32481, T459_31813, T459_31812, T459_31021, T459_27081, T459_27088, T459_16838, T459_16837, T459_11871, T459_13517, T459_07884, T459_09018, T459_10057, T459_04850, T459_04841, T459_04843, T459_06853, T459_01067, T459_01435, T459_02826
Mixed, incl. SWI/SNF complex, and At5g08430-like: T459_07440, T459_09828, T459_12001, T459_32479, T459_32482, T459_31813, T459_31812, T459_31021, T459_27081, T459_27088, T459_16838, T459_16837, T459_13517, T459_07884, T459_09018, T459_10057, T459_04850, T459_04841, T459_04843, T459_02826
SWI/SNF complex, and RMTs methylate histone arginines: T459_07440, T459_09828, T459_12001, T459_31813, T459_31812, T459_31021, T459_27081, T459_27088, T459_16838, T459_13517, T459_07884, T459_09018, T459_10057, T459_04841, T459_04843
Mixed, incl. SWI/SNF complex, and SMARCC, C-terminal: T459_07440, T459_09828, T459_12001, T459_31813, T459_31021, T459_27081, T459_13517, T459_09018, T459_04841, T459_04843
Mixed, incl. SMARCC, C-terminal, and HMGB9-like, ARID/BRIGHT DNA binding domain: T459_07440, T459_09828, T459_12001, T459_09018, T459_04843
Transcription factor TFIIH holo complex, and Basal transcription factors: T459_02510, T459_26587, T459_26506, T459_24650, T459_30781, T459_12365, T459_04437, T459_17245, T459_10830, T459_00260, T459_32566, T459_12401, T459_18279, T459_17766, T459_18780, T459_35279, T459_33337, T459_33006, T459_32898, T459_32628, T459_29091, T459_31240, T459_31284, T459_27234, T459_26586, T459_21162, T459_19307, T459_16727, T459_17462, T459_15286, T459_08503, T459_10875, T459_04436, T459_05626, TF, T459_00255, T459_00465, T459_02394
Transcription factor TFIIH holo complex, and Basal transcription factors: T459_02510, T459_26587, T459_26506, T459_24650, T459_30781, T459_12365, T459_04437, T459_17245, T459_10830, T459_00260, T459_12401, T459_18279, T459_17766, T459_18780, T459_33337, T459_33006, T459_32898, T459_32628, T459_29091, T459_31284, T459_27234, T459_26586, T459_21162, T459_19307, T459_16727, T459_15286, T459_10875, T459_04436, T459_05626, TF, T459_00255, T459_00465, T459_02394
Transcription factor TFIIH holo complex, and Basal transcription factors: T459_02510, T459_26506, T459_24650, T459_30781, T459_12365, T459_04437, T459_17245, T459_10830, T459_00260, T459_12401, T459_18279, T459_17766, T459_18780, T459_33337, T459_33006, T459_32898, T459_29091, T459_27234, T459_26586, T459_21162, T459_19307, T459_16727, T459_04436, T459_05626, TF, T459_00255, T459_00465, T459_02394
Transcription factor TFIIH holo complex, and Transcription factor TFIIE complex: T459_02510, T459_24650, T459_30781, T459_12365, T459_17245, T459_10830, T459_00260, T459_12401, T459_18279, T459_17766, T459_18780, T459_33337, T459_33006, T459_32898, T459_29091, T459_27234, T459_21162, T459_19307, T459_16727, T459_05626, T459_00255, T459_00465, T459_02394
Basal transcription factors: T459_30781, T459_12365, T459_17245, T459_10830, T459_12401, T459_18279, T459_33337, T459_29091, T459_27234, T459_21162, T459_19307, T459_16727, T459_05626, T459_00465, T459_02394
Transcription factor TFIIA complex, and Transcription factor TFIIE complex: T459_30781, T459_17245, T459_10830, T459_18279, T459_29091
Transcription factor TFIIH core complex: T459_12401, T459_33337, T459_27234, T459_05626, T459_00465
Transcription factor TFIIK complex, and TFIIH subunit Tfb4/GTF2H3: T459_00260, T459_17766, T459_18780, T459_33006, T459_32898
RNA polymerase II, core complex, and RNA polymerase subunit Rpb7-like: T459_24764, T459_03355, T459_26920, T459_29975, T459_07937, T459_00991, T459_14193, T459_33911, T459_16172, T459_34141, T459_18345, T459_30880, T459_28756, T459_22895, T459_22926, T459_24193, T459_22046, T459_13706, T459_15161, T459_07938, T459_10337
RNA polymerase II, core complex, and SANT associated: T459_24764, T459_03355, T459_26920, T459_29975, T459_14193, T459_33911, T459_16172, T459_34141, T459_18345, T459_30880, T459_28756, T459_22895, T459_22926, T459_24193, T459_22046, T459_13706
RNA polymerase II, core complex: T459_24764, T459_03355, T459_26920, T459_14193, T459_16172, T459_34141, T459_18345, T459_30880, T459_28756, T459_22926
Mixed, incl. DNA-directed RNA-polymerase II subunit, and RNA polymerase Rpb3/Rpb11 dimerisation domain: T459_14193, T459_34141, T459_18345, T459_28756, T459_22926
Transcription factor TFIID complex: T459_27017, T459_31219, T459_08186, T459_13007, T459_13890, T459_34729, T459_24669, T459_22382, T459_22582, T459_18707, T459_20855, T459_17138, T459_14387, T459_12683, T459_10829, TAF13
Transcription factor TFIID complex: T459_31219, T459_13007, T459_13890, T459_22582, T459_18707, T459_20855, T459_17138, T459_14387, T459_12683, T459_10829, TAF13
Transcription factor TFIID complex: T459_31219, T459_13007, T459_18707, T459_17138, T459_12683, T459_10829
RNA polymerase Rpb1, domain 6, and RNA polymerase Rpb2, domain 4: T459_06135, T459_23901, T459_23900, T459_19710, T459_11914, T459_05642
